Organism: Dioscorea rotundata
Source: DrotundataCyc enzyme list, placed on PMN pathways by enzyme name (computationally predicted pathway/genome database)

Steps:
1. 5 H+ [in] + NADH [in] + a ubiquinone <=> 4 H+ [out] + NAD+ [in] + a ubiquinol (EC 7.1.1.2; location: inner membrane (sensu Gram-negative Bacteria))
   enzyme: NADH:ubiquinone oxidoreductase, encoded by DRNTG_08836, DRNTG_08838, DRNTG_08839, DRNTG_09700, DRNTG_09710, DRNTG_09711, DRNTG_11437, DRNTG_13529, DRNTG_16186, DRNTG_17590, DRNTG_02256, DRNTG_26483, DRNTG_27221, DRNTG_08731
   enzyme: NADH:ubiquinone oxidoreductase (H+-transporting), encoded by DRNTG_18564, DRNTG_32470, DRNTG_32581, DRNTG_32627, DRNTG_32628, DRNTG_33055, DRNTG_10198, DRNTG_33580, DRNTG_10469, DRNTG_33861, DRNTG_34245, DRNTG_11548, DRNTG_11550, DRNTG_11829, DRNTG_11897, DRNTG_12068, DRNTG_35460, DRNTG_23737, DRNTG_23738, DRNTG_19403, DRNTG_23898, DRNTG_13839, DRNTG_19478, DRNTG_14338, DRNTG_14417, DRNTG_14427, DRNTG_14448, DRNTG_14616, DRNTG_19790, DRNTG_19830, DRNTG_00520, DRNTG_00524, DRNTG_20103, DRNTG_16743, DRNTG_16748, DRNTG_16749, DRNTG_16751, DRNTG_25029, DRNTG_25082, DRNTG_25083, DRNTG_01702, DRNTG_02292, DRNTG_02506, DRNTG_20702, DRNTG_02775, DRNTG_26240, DRNTG_26369, DRNTG_03854, DRNTG_03964, DRNTG_03967, DRNTG_04493, DRNTG_27386, DRNTG_27451, DRNTG_05314, DRNTG_05416, DRNTG_29538, DRNTG_28309, DRNTG_07226, DRNTG_07270, DRNTG_07271, DRNTG_07376, DRNTG_07377, DRNTG_30140, DRNTG_30384, DRNTG_07585, DRNTG_07619, DRNTG_28906, DRNTG_30565, DRNTG_08157, DRNTG_31200
2. a ubiquinol + 2 oxidized c-type cytochrome [out] => 2 H+ [out] + a ubiquinone + 2 reduced c-type cytochrome [out] (EC 7.1.1.8)
   enzyme: ubiquinol-cytochrome C oxidoreductase, encoded by DRNTG_31521, DRNTG_23816, DRNTG_13727, DRNTG_13816, DRNTG_25958
3. dioxygen [in] + 8 H+ [in] + 4 reduced c-type cytochrome [out] => 4 H+ [out] + 2 H2O [in] + 4 oxidized c-type cytochrome [out] (EC 7.1.1.9)
   enzyme: cytochrome c oxidase, encoded by DRNTG_08765, DRNTG_31584, DRNTG_08916, DRNTG_18426, DRNTG_08997, DRNTG_09019, DRNTG_31891, DRNTG_22911, DRNTG_32167, DRNTG_09291, DRNTG_32454, DRNTG_32499, DRNTG_32529, DRNTG_09466, DRNTG_32613, DRNTG_09548, DRNTG_09804, DRNTG_33045, DRNTG_10029, DRNTG_18727, DRNTG_33217, DRNTG_10049, DRNTG_33291, DRNTG_33349, DRNTG_23069, DRNTG_10235, DRNTG_10236, DRNTG_10237, DRNTG_33514, DRNTG_33515, DRNTG_10281, DRNTG_10457, DRNTG_10486, DRNTG_10572, DRNTG_33991, DRNTG_10880, DRNTG_10913, DRNTG_10927, DRNTG_10932, DRNTG_34247, DRNTG_34252, DRNTG_18925, DRNTG_34288, DRNTG_34289, DRNTG_34292, DRNTG_34293, DRNTG_11209, DRNTG_23298, DRNTG_23311, DRNTG_11342, DRNTG_11343, DRNTG_19000, DRNTG_11467, DRNTG_11498, DRNTG_34540, DRNTG_19039, DRNTG_34567, DRNTG_19040, DRNTG_11788, DRNTG_12162, DRNTG_34910, DRNTG_34917, DRNTG_12316, DRNTG_12444, DRNTG_19251, DRNTG_12558, DRNTG_12616, DRNTG_35230, DRNTG_23623, DRNTG_35253, DRNTG_12780, DRNTG_19267, DRNTG_35354, DRNTG_19273, DRNTG_12977, DRNTG_35424, DRNTG_23740, DRNTG_13113, DRNTG_13188, DRNTG_23803, DRNTG_13415, DRNTG_13416, DRNTG_13428, DRNTG_19359, DRNTG_13677, DRNTG_13758, DRNTG_00151, DRNTG_14138, DRNTG_14222, DRNTG_24028, DRNTG_19630, DRNTG_14360, DRNTG_14656, DRNTG_00394, DRNTG_00415, DRNTG_14695, DRNTG_14722, DRNTG_24081, DRNTG_24119, DRNTG_15029, DRNTG_24195, DRNTG_15145, DRNTG_15321, DRNTG_15325, DRNTG_24223, DRNTG_15468, DRNTG_15639, DRNTG_24349, DRNTG_15708, DRNTG_15724, DRNTG_24384, DRNTG_15749, DRNTG_20072, DRNTG_20073, DRNTG_00857, DRNTG_00860, DRNTG_15890, DRNTG_15906, DRNTG_24528, DRNTG_24585, DRNTG_16014, DRNTG_16105, DRNTG_00949, DRNTG_16435, DRNTG_16678, DRNTG_01179, DRNTG_16782, DRNTG_25003, DRNTG_20351, DRNTG_17331, DRNTG_17382, DRNTG_01353, DRNTG_17624, DRNTG_17661, DRNTG_01669, DRNTG_25148, DRNTG_17887, DRNTG_17897, DRNTG_18118, DRNTG_18119, DRNTG_18169, DRNTG_18195, DRNTG_25299, DRNTG_02032, DRNTG_02065, DRNTG_25397, DRNTG_02210, DRNTG_02234, DRNTG_02235, DRNTG_25510, DRNTG_25520, DRNTG_25536, DRNTG_02285, DRNTG_25557, DRNTG_02321, DRNTG_25639, DRNTG_02428, DRNTG_25893, DRNTG_25913, DRNTG_25952, DRNTG_03048, DRNTG_26177, DRNTG_26220, DRNTG_03220, DRNTG_03375, DRNTG_03390, DRNTG_26387, DRNTG_26480, DRNTG_03602, DRNTG_26504, DRNTG_26563, DRNTG_03655, DRNTG_26631, DRNTG_26749, DRNTG_04060, DRNTG_26826, DRNTG_26829, DRNTG_21304, DRNTG_04123, DRNTG_27099, DRNTG_04370, DRNTG_04375, DRNTG_27125, DRNTG_04413, DRNTG_27238, DRNTG_27337, DRNTG_27482, DRNTG_27529, DRNTG_06524, DRNTG_04984, DRNTG_05103, DRNTG_29233, DRNTG_21748, DRNTG_29252, DRNTG_05270, DRNTG_21865, DRNTG_29346, DRNTG_29388, DRNTG_27814, DRNTG_27829, DRNTG_29446, DRNTG_06755, DRNTG_29452, DRNTG_29511, DRNTG_06887, DRNTG_28017, DRNTG_28041, DRNTG_29628, DRNTG_28074, DRNTG_05693, DRNTG_28234, DRNTG_28236, DRNTG_07111, DRNTG_29879, DRNTG_28304, DRNTG_05836, DRNTG_29967, DRNTG_22083, DRNTG_30106, DRNTG_30120, DRNTG_30127, DRNTG_07415, DRNTG_28678, DRNTG_22189, DRNTG_07450, DRNTG_07453, DRNTG_06154, DRNTG_30246, DRNTG_06155, DRNTG_06159, DRNTG_06165, DRNTG_06189, DRNTG_06292, DRNTG_06320, DRNTG_07580, DRNTG_28897, DRNTG_28916, DRNTG_29001, DRNTG_07703, DRNTG_07710, DRNTG_30662, DRNTG_22542, DRNTG_30729, DRNTG_22589, DRNTG_30887, DRNTG_08036, DRNTG_31026, DRNTG_08076, DRNTG_08224, DRNTG_08355, DRNTG_08412, DRNTG_22729, DRNTG_08446, DRNTG_08691, DRNTG_31444, DRNTG_08721, DRNTG_31476, DRNTG_31479
4. a ubiquinone + succinate [in] => a ubiquinol + fumarate [in] (EC 1.3.5.1; location: inner membrane (sensu Gram-negative Bacteria))
   no enzyme is linked to this step in the database

Genes (347): DRNTG_08836, DRNTG_08838, DRNTG_08839, DRNTG_18564, DRNTG_32470, DRNTG_32581, DRNTG_32627, DRNTG_32628, DRNTG_09700, DRNTG_09710, DRNTG_09711, DRNTG_33055, DRNTG_10198, DRNTG_33580, DRNTG_10469, DRNTG_33861, DRNTG_34245, DRNTG_11437, DRNTG_11548, DRNTG_11550, DRNTG_11829, DRNTG_11897, DRNTG_12068, DRNTG_35460, DRNTG_23737, DRNTG_23738, DRNTG_13529, DRNTG_19403, DRNTG_23898, DRNTG_13839, DRNTG_19478, DRNTG_14338, DRNTG_14417, DRNTG_14427, DRNTG_14448, DRNTG_14616, DRNTG_19790, DRNTG_19830, DRNTG_00520, DRNTG_00524, DRNTG_20103, DRNTG_16186, DRNTG_16743, DRNTG_16748, DRNTG_16749, DRNTG_16751, DRNTG_25029, DRNTG_25082, DRNTG_25083, DRNTG_17590, DRNTG_01702, DRNTG_02256, DRNTG_02292, DRNTG_02506, DRNTG_20702, DRNTG_02775, DRNTG_26240, DRNTG_26369, DRNTG_26483, DRNTG_03854, DRNTG_03964, DRNTG_03967, DRNTG_27221, DRNTG_04493, DRNTG_27386, DRNTG_27451, DRNTG_05314, DRNTG_05416, DRNTG_29538, DRNTG_28309, DRNTG_07226, DRNTG_07270, DRNTG_07271, DRNTG_07376, DRNTG_07377, DRNTG_30140, DRNTG_30384, DRNTG_07585, DRNTG_07619, DRNTG_28906, DRNTG_30565, DRNTG_08157, DRNTG_31200, DRNTG_08731, DRNTG_31521, DRNTG_23816, DRNTG_13727, DRNTG_13816, DRNTG_25958, DRNTG_08765, DRNTG_31584, DRNTG_08916, DRNTG_18426, DRNTG_08997, DRNTG_09019, DRNTG_31891, DRNTG_22911, DRNTG_32167, DRNTG_09291, DRNTG_32454, DRNTG_32499, DRNTG_32529, DRNTG_09466, DRNTG_32613, DRNTG_09548, DRNTG_09804, DRNTG_33045, DRNTG_10029, DRNTG_18727, DRNTG_33217, DRNTG_10049, DRNTG_33291, DRNTG_33349, DRNTG_23069, DRNTG_10235, DRNTG_10236, DRNTG_10237, DRNTG_33514, DRNTG_33515, DRNTG_10281, DRNTG_10457, DRNTG_10486, DRNTG_10572, DRNTG_33991, DRNTG_10880, DRNTG_10913, DRNTG_10927, DRNTG_10932, DRNTG_34247, DRNTG_34252, DRNTG_18925, DRNTG_34288, DRNTG_34289, DRNTG_34292, DRNTG_34293, DRNTG_11209, DRNTG_23298, DRNTG_23311, DRNTG_11342, DRNTG_11343, DRNTG_19000, DRNTG_11467, DRNTG_11498, DRNTG_34540, DRNTG_19039, DRNTG_34567, DRNTG_19040, DRNTG_11788, DRNTG_12162, DRNTG_34910, DRNTG_34917, DRNTG_12316, DRNTG_12444, DRNTG_19251, DRNTG_12558, DRNTG_12616, DRNTG_35230, DRNTG_23623, DRNTG_35253, DRNTG_12780, DRNTG_19267, DRNTG_35354, DRNTG_19273, DRNTG_12977, DRNTG_35424, DRNTG_23740, DRNTG_13113, DRNTG_13188, DRNTG_23803, DRNTG_13415, DRNTG_13416, DRNTG_13428, DRNTG_19359, DRNTG_13677, DRNTG_13758, DRNTG_00151, DRNTG_14138, DRNTG_14222, DRNTG_24028, DRNTG_19630, DRNTG_14360, DRNTG_14656, DRNTG_00394, DRNTG_00415, DRNTG_14695, DRNTG_14722, DRNTG_24081, DRNTG_24119, DRNTG_15029, DRNTG_24195, DRNTG_15145, DRNTG_15321, DRNTG_15325, DRNTG_24223, DRNTG_15468, DRNTG_15639, DRNTG_24349, DRNTG_15708, DRNTG_15724, DRNTG_24384, DRNTG_15749, DRNTG_20072, DRNTG_20073, DRNTG_00857, DRNTG_00860, DRNTG_15890, DRNTG_15906, DRNTG_24528, DRNTG_24585, DRNTG_16014, DRNTG_16105, DRNTG_00949, DRNTG_16435, DRNTG_16678, DRNTG_01179, DRNTG_16782, DRNTG_25003, DRNTG_20351, DRNTG_17331, DRNTG_17382, DRNTG_01353, DRNTG_17624, DRNTG_17661, DRNTG_01669, DRNTG_25148, DRNTG_17887, DRNTG_17897, DRNTG_18118, DRNTG_18119, DRNTG_18169, DRNTG_18195, DRNTG_25299, DRNTG_02032, DRNTG_02065, DRNTG_25397, DRNTG_02210, DRNTG_02234, DRNTG_02235, DRNTG_25510, DRNTG_25520, DRNTG_25536, DRNTG_02285, DRNTG_25557, DRNTG_02321, DRNTG_25639, DRNTG_02428, DRNTG_25893, DRNTG_25913, DRNTG_25952, DRNTG_03048, DRNTG_26177, DRNTG_26220, DRNTG_03220, DRNTG_03375, DRNTG_03390, DRNTG_26387, DRNTG_26480, DRNTG_03602, DRNTG_26504, DRNTG_26563, DRNTG_03655, DRNTG_26631, DRNTG_26749, DRNTG_04060, DRNTG_26826, DRNTG_26829, DRNTG_21304, DRNTG_04123, DRNTG_27099, DRNTG_04370, DRNTG_04375, DRNTG_27125, DRNTG_04413, DRNTG_27238, DRNTG_27337, DRNTG_27482, DRNTG_27529, DRNTG_06524, DRNTG_04984, DRNTG_05103, DRNTG_29233, DRNTG_21748, DRNTG_29252, DRNTG_05270, DRNTG_21865, DRNTG_29346, DRNTG_29388, DRNTG_27814, DRNTG_27829, DRNTG_29446, DRNTG_06755, DRNTG_29452, DRNTG_29511, DRNTG_06887, DRNTG_28017, DRNTG_28041, DRNTG_29628, DRNTG_28074, DRNTG_05693, DRNTG_28234, DRNTG_28236, DRNTG_07111, DRNTG_29879, DRNTG_28304, DRNTG_05836, DRNTG_29967, DRNTG_22083, DRNTG_30106, DRNTG_30120, DRNTG_30127, DRNTG_07415, DRNTG_28678, DRNTG_22189, DRNTG_07450, DRNTG_07453, DRNTG_06154, DRNTG_30246, DRNTG_06155, DRNTG_06159, DRNTG_06165, DRNTG_06189, DRNTG_06292, DRNTG_06320, DRNTG_07580, DRNTG_28897, DRNTG_28916, DRNTG_29001, DRNTG_07703, DRNTG_07710, DRNTG_30662, DRNTG_22542, DRNTG_30729, DRNTG_22589, DRNTG_30887, DRNTG_08036, DRNTG_31026, DRNTG_08076, DRNTG_08224, DRNTG_08355, DRNTG_08412, DRNTG_22729, DRNTG_08446, DRNTG_08691, DRNTG_31444, DRNTG_08721, DRNTG_31476, DRNTG_31479

The pathway described above is: aerobic respiration I (cytochrome c)

Identifier: PWY-3781
Pathway class: Aerobic Respiration; Electron Transfer Chains
Evidence in the reference record: computational

Summary (from the reference record of this pathway):
NADH and FADH2 are formed in the glycolytic and TCA cycles. Each of these energy-rich molecules has a pair of electrons with high transfer potential. The free energy liberated during transfer of those electrons can be used for synthesizing ATP. This electron transfer is performed by a series of four large electron carriers complexes also known as complex I-IV (electron transport chain or respiratory chain), present in the inner mitochondrial membrane. These complexes facilitate the passage of electrons from lower to higher redox potentials. Of those complexes, complex I and II are involved in the oxidation of NADH and FADH2. The flow of electrons resulting from this oxidation causes protons to be pumped from the matrix side to the intermembrane space. This flow generates a proton-motive force composed of a pH gradient and a membrane potential. Those protons flow back into the matrix through various routes. Particularly, protons flow back through the ATP-synthesizing complex embedded in the mitochondrial membrane leading to the synthesis of ATP. Aerobic respiration combines the transport of electrons resulting from the oxidation of NADH and FADH2, paralleled with the creation of a proton gradient and accompanying membrane potential, leading to the synthesis of ATP.
